Pathway: Valine, leucine and isoleucine degradation - Streptomyces fodineus
KEGG pathway spun00280
Organism: Streptomyces fodineus (Prokaryotes > Bacteria > Actinomycetota > Streptomyces)
Derived from the reference map by orthology, which does not show that the pathway is active here.
Class: Metabolism > Amino acid metabolism

[Propanoyl-CoA metabolism, propanoyl-CoA => succinyl-CoA (module M00741, complete in this genome)]
1. Propanoyl-CoA => (S)-Methylmalonyl-CoA. ATP + Propanoyl-CoA + HCO3- <=> ADP + Orthophosphate + (S)-Methylmalonyl-CoA (R01859, EC 6.4.1.3). Catalysed by acetyl-CoA/propionyl-CoA/long-chain acyl-CoA carboxylase, biotin carboxylase, biotin carboxyl carrier protein: BFF78_16420; propionyl-CoA/long-chain acyl-CoA carboxylase carboxyl transferase subunit: BFF78_16400; acyl-CoA carboxylase epsilon subunit: BFF78_16405.
2. (S)-Methylmalonyl-CoA <=> (R)-Methylmalonyl-CoA. (R)-Methylmalonyl-CoA <=> (S)-Methylmalonyl-CoA (R02765, EC 5.1.99.1). Catalysed by methylmalonyl-CoA/ethylmalonyl-CoA epimerase: BFF78_14130.
3. (R)-Methylmalonyl-CoA <=> Succinyl-CoA (R00833, EC 5.4.99.2). Catalysed by methylmalonyl-CoA mutase: BFF78_11630, BFF78_11635; methylmalonyl-CoA mutase, N-terminal domain: BFF78_07195, BFF78_16645.

[Leucine degradation, leucine => acetoacetate + acetyl-CoA (module M00036, partly present)]
1. L-Leucine <=> 4-Methyl-2-oxopentanoate. L-Leucine + 2-Oxoglutarate <=> 4-Methyl-2-oxopentanoate + L-Glutamate (R01090, EC 2.6.1.42). Catalysed by branched-chain amino acid aminotransferase: BFF78_13475, BFF78_33855.
2. 4-Methyl-2-oxopentanoate + Enzyme N6-(lipoyl)lysine => [Dihydrolipoyllysine-residue (2-methylpropanoyl)transferase] S-(3-methylbutanoyl)dihydrolipoyllysine. 4-Methyl-2-oxopentanoate + Thiamin diphosphate <=> 3-Methyl-1-hydroxybutyl-ThPP + CO2 (R07601, EC 1.2.4.4). Catalysed by 2-oxoisovalerate dehydrogenase E1 component subunit alpha: BFF78_20900, BFF78_20955; 2-oxoisovalerate dehydrogenase E1 component subunit beta: BFF78_20895, BFF78_20950. Then: 3-Methyl-1-hydroxybutyl-ThPP + Enzyme N6-(lipoyl)lysine <=> [Dihydrolipoyllysine-residue (2-methylpropanoyl)transferase] S-(3-methylbutanoyl)dihydrolipoyllysine + Thiamin diphosphate (R07602, EC 1.2.4.4). Catalysed by 2-oxoisovalerate dehydrogenase E1 component subunit alpha: BFF78_20900, BFF78_20955; 2-oxoisovalerate dehydrogenase E1 component subunit beta: BFF78_20895, BFF78_20950.
3. [Dihydrolipoyllysine-residue (2-methylpropanoyl)transferase] S-(3-methylbutanoyl)dihydrolipoyllysine => 3-Methylbutanoyl-CoA + Enzyme N6-(dihydrolipoyl)lysine. 3-Methylbutanoyl-CoA + Enzyme N6-(dihydrolipoyl)lysine <=> CoA + [Dihydrolipoyllysine-residue (2-methylpropanoyl)transferase] S-(3-methylbutanoyl)dihydrolipoyllysine (R04097, EC 2.3.1.168). Catalysed by 2-oxoisovalerate dehydrogenase E2 component (dihydrolipoyl transacylase): BFF78_20890, BFF78_20945.
4. Enzyme N6-(dihydrolipoyl)lysine => Enzyme N6-(lipoyl)lysine. Enzyme N6-(dihydrolipoyl)lysine + NAD+ <=> Enzyme N6-(lipoyl)lysine + NADH + H+ (R07618, EC 1.8.1.4). Catalysed by dihydrolipoyl dehydrogenase: BFF78_05590, BFF78_10655, BFF78_30280.
5. From the product of step 3: 3-Methylbutanoyl-CoA => 3-Methylcrotonyl-CoA. 3-Methylbutanoyl-CoA + FAD <=> 3-Methylcrotonyl-CoA + FADH2 (R04095, EC 1.3.8.7). Catalysed by acyl-CoA dehydrogenase: BFF78_33025, BFF78_38035, BFF78_40865.
6. 3-Methylcrotonyl-CoA => 3-Methylglutaconyl-CoA. ATP + 3-Methylcrotonyl-CoA + HCO3- <=> ADP + Orthophosphate + 3-Methylglutaconyl-CoA (R04138, EC 6.4.1.4). Catalysed by 3-methylcrotonyl-CoA carboxylase alpha subunit: BFF78_26605; 3-methylcrotonyl-CoA carboxylase beta subunit: BFF78_26610.
7. 3-Methylglutaconyl-CoA <=> (S)-3-Hydroxy-3-methylglutaryl-CoA. Reaction R02085. No gene is listed for this step.
8. (S)-3-Hydroxy-3-methylglutaryl-CoA => Acetoacetate. (S)-3-Hydroxy-3-methylglutaryl-CoA <=> Acetyl-CoA + Acetoacetate (R01360, EC 4.1.3.4). Catalysed by hydroxymethylglutaryl-CoA lyase: BFF78_26600.

[Further reactions]
  3-Methyl-2-oxobutanoic acid + Thiamin diphosphate => 2-Methyl-1-hydroxypropyl-ThPP. 3-Methyl-2-oxobutanoic acid + Thiamin diphosphate <=> 2-Methyl-1-hydroxypropyl-ThPP + CO2 (R07599, EC 1.2.4.4). Catalysed by 2-oxoisovalerate dehydrogenase E1 component subunit alpha: BFF78_20900, BFF78_20955; 2-oxoisovalerate dehydrogenase E1 component subunit beta: BFF78_20895, BFF78_20950.
  2-Methyl-1-hydroxypropyl-ThPP + Enzyme N6-(lipoyl)lysine <=> [Dihydrolipoyllysine-residue (2-methylpropanoyl)transferase] S-(2-methylpropanoyl)dihydrolipoyllysine + Thiamin diphosphate (R07600, EC 1.2.4.4). Catalysed by 2-oxoisovalerate dehydrogenase E1 component subunit alpha: BFF78_20900, BFF78_20955; 2-oxoisovalerate dehydrogenase E1 component subunit beta: BFF78_20895, BFF78_20950.
  (S)-3-Methyl-2-oxopentanoic acid + Thiamin diphosphate => 2-Methyl-1-hydroxybutyl-ThPP. (S)-3-Methyl-2-oxopentanoic acid + Thiamin diphosphate <=> 2-Methyl-1-hydroxybutyl-ThPP + CO2 (R07603, EC 1.2.4.4). Catalysed by 2-oxoisovalerate dehydrogenase E1 component subunit alpha: BFF78_20900, BFF78_20955; 2-oxoisovalerate dehydrogenase E1 component subunit beta: BFF78_20895, BFF78_20950.
  Enzyme N6-(lipoyl)lysine + 2-Methyl-1-hydroxybutyl-ThPP => [Dihydrolipoyllysine-residue (2-methylpropanoyl)transferase] S-(2-methylbutanoyl)dihydrolipoyllysine + Thiamin diphosphate. 2-Methyl-1-hydroxybutyl-ThPP + Enzyme N6-(lipoyl)lysine <=> [Dihydrolipoyllysine-residue (2-methylpropanoyl)transferase] S-(2-methylbutanoyl)dihydrolipoyllysine + Thiamin diphosphate (R07604, EC 1.2.4.4). Catalysed by 2-oxoisovalerate dehydrogenase E1 component subunit alpha: BFF78_20900, BFF78_20955; 2-oxoisovalerate dehydrogenase E1 component subunit beta: BFF78_20895, BFF78_20950.
  [Dihydrolipoyllysine-residue (2-methylpropanoyl)transferase] S-(2-methylbutanoyl)dihydrolipoyllysine => (S)-2-Methylbutanoyl-CoA + Enzyme N6-(dihydrolipoyl)lysine. (S)-2-Methylbutanoyl-CoA + Enzyme N6-(dihydrolipoyl)lysine <=> CoA + [Dihydrolipoyllysine-residue (2-methylpropanoyl)transferase] S-(2-methylbutanoyl)dihydrolipoyllysine (R03174, EC 2.3.1.168). Catalysed by 2-oxoisovalerate dehydrogenase E2 component (dihydrolipoyl transacylase): BFF78_20890, BFF78_20945.
  (S)-2-Methylbutanoyl-CoA => 2-Methylbut-2-enoyl-CoA. (S)-2-Methylbutanoyl-CoA + Acceptor <=> 2-Methylbut-2-enoyl-CoA + Reduced acceptor (R03172, EC 1.3.8.5, 1.3.8.7). Catalysed by acyl-CoA dehydrogenase: BFF78_33025, BFF78_38035, BFF78_40865; short-chain 2-methylacyl-CoA dehydrogenase: BFF78_26595.
  2-Methylbut-2-enoyl-CoA => (2S,3S)-3-Hydroxy-2-methylbutanoyl-CoA. (2S,3S)-3-Hydroxy-2-methylbutanoyl-CoA <=> 2-Methylbut-2-enoyl-CoA + H2O (R04204, EC 4.2.1.17). Catalysed by enoyl-CoA hydratase: BFF78_13815; 3-hydroxyacyl-CoA dehydrogenase / enoyl-CoA hydratase / 3-hydroxybutyryl-CoA epimerase: BFF78_06570.
  (2S,3S)-3-Hydroxy-2-methylbutanoyl-CoA <=> 2-Methylacetoacetyl-CoA. (2S,3S)-3-Hydroxy-2-methylbutanoyl-CoA + NAD+ <=> 2-Methylacetoacetyl-CoA + NADH + H+ (R04203, EC 1.1.1.35). Catalysed by 3-hydroxyacyl-CoA dehydrogenase / enoyl-CoA hydratase / 3-hydroxybutyryl-CoA epimerase: BFF78_06570.
  2-Methylacetoacetyl-CoA => Propanoyl-CoA + Acetyl-CoA. Propanoyl-CoA + Acetyl-CoA <=> CoA + 2-Methylacetoacetyl-CoA (R00927, EC 2.3.1.16). Catalysed by acetyl-CoA acyltransferase: BFF78_01835, BFF78_11000, BFF78_29370, BFF78_29555, BFF78_35035, BFF78_38000.
  Acetyl-CoA <=> Acetoacetyl-CoA. 2 Acetyl-CoA <=> CoA + Acetoacetyl-CoA (R00238, EC 2.3.1.16, 2.3.1.9). Catalysed by acetyl-CoA C-acetyltransferase: BFF78_01835, BFF78_29370, BFF78_38000, BFF78_06575, BFF78_14125, BFF78_24930, BFF78_38710; acetyl-CoA acyltransferase: BFF78_01835, BFF78_11000, BFF78_29370, BFF78_29555, BFF78_35035, BFF78_38000.
  [Dihydrolipoyllysine-residue (2-methylpropanoyl)transferase] S-(2-methylpropanoyl)dihydrolipoyllysine => 2-Methylpropanoyl-CoA + Enzyme N6-(dihydrolipoyl)lysine. 2-Methylpropanoyl-CoA + Enzyme N6-(dihydrolipoyl)lysine <=> CoA + [Dihydrolipoyllysine-residue (2-methylpropanoyl)transferase] S-(2-methylpropanoyl)dihydrolipoyllysine (R02662, EC 2.3.1.168). Catalysed by 2-oxoisovalerate dehydrogenase E2 component (dihydrolipoyl transacylase): BFF78_20890, BFF78_20945.
  2-Methylpropanoyl-CoA => 2-Methylprop-2-enoyl-CoA. 2-Methylpropanoyl-CoA + Acceptor <=> 2-Methylprop-2-enoyl-CoA + Reduced acceptor (R02661, EC 1.3.8.5, 1.3.8.7). Catalysed by acyl-CoA dehydrogenase: BFF78_33025, BFF78_38035, BFF78_40865; short-chain 2-methylacyl-CoA dehydrogenase: BFF78_26595.
  2-Methylprop-2-enoyl-CoA => (S)-3-Hydroxyisobutyryl-CoA. 2-Methylprop-2-enoyl-CoA + H2O <=> (S)-3-Hydroxyisobutyryl-CoA (R04224, EC 4.2.1.17). Catalysed by enoyl-CoA hydratase: BFF78_13815; 3-hydroxyacyl-CoA dehydrogenase / enoyl-CoA hydratase / 3-hydroxybutyryl-CoA epimerase: BFF78_06570.
  (S)-3-Hydroxyisobutyrate <=> (S)-Methylmalonate semialdehyde. (S)-3-Hydroxyisobutyrate + NAD+ <=> (S)-Methylmalonate semialdehyde + NADH + H+ (R05066, EC 1.1.1.31). Catalysed by 3-hydroxyisobutyrate dehydrogenase: BFF78_06975, BFF78_24525.
  (S)-Methylmalonate semialdehyde => Methylmalonate. (S)-Methylmalonate semialdehyde + NAD+ + H2O <=> Methylmalonate + NADH + H+ (R03869, EC 1.2.1.3). Catalysed by aldehyde dehydrogenase (NAD+): BFF78_05185, BFF78_16460, BFF78_19215, BFF78_29450, BFF78_32920, BFF78_38920.
  Methylmalonate => (R)-Methylmalonyl-CoA. Methylmalonate + CoA + ATP <=> (R)-Methylmalonyl-CoA + AMP + Diphosphate (R03383, EC 6.2.1.-). Catalysed by malonyl-CoA/methylmalonyl-CoA synthetase: BFF78_28895.
  3-Methylcrotonyl-CoA <=> 3-Hydroxyisovaleryl-CoA. 3-Hydroxyisovaleryl-CoA <=> 3-Methylcrotonyl-CoA + H2O (R04137, EC 4.2.1.17). Catalysed by enoyl-CoA hydratase: BFF78_13815; 3-hydroxyacyl-CoA dehydrogenase / enoyl-CoA hydratase / 3-hydroxybutyryl-CoA epimerase: BFF78_06570.
  Acetoacetate <=> Acetoacetyl-CoA. Succinyl-CoA + Acetoacetate <=> Succinate + Acetoacetyl-CoA (R00410, EC 2.8.3.5). Catalysed by 3-oxoacid CoA-transferase subunit A: BFF78_06705; 3-oxoacid CoA-transferase subunit B: BFF78_06710.
  Acetoacetate => Acetoacetyl-CoA. ATP + Acetoacetate + CoA <=> AMP + Diphosphate + Acetoacetyl-CoA (R01357, EC 6.2.1.16). Catalysed by acetoacetyl-CoA synthetase: BFF78_11775, BFF78_34660.
  L-Valine <=> 3-Methyl-2-oxobutanoic acid. L-Valine + 2-Oxoglutarate <=> 3-Methyl-2-oxobutanoic acid + L-Glutamate (R01214, EC 2.6.1.42). Catalysed by branched-chain amino acid aminotransferase: BFF78_13475, BFF78_33855.
  L-Valine <=> 3-Methyl-2-oxobutanoic acid. L-Valine + H2O + NAD+ <=> 3-Methyl-2-oxobutanoic acid + Ammonia + NADH + H+ (R01434, EC 1.4.1.23). Catalysed by valine dehydrogenase (NAD+): BFF78_22345.
  2-Methyl-3-oxopropanoate => Propanoyl-CoA. 2-Methyl-3-oxopropanoate + CoA + NAD+ <=> Propanoyl-CoA + CO2 + NADH + H+ (R00922, EC 1.2.1.27). Catalysed by malonate-semialdehyde dehydrogenase (acetylating) / methylmalonate-semialdehyde dehydrogenase: BFF78_26865.
  L-Isoleucine <=> (S)-3-Methyl-2-oxopentanoic acid. L-Isoleucine + 2-Oxoglutarate <=> (S)-3-Methyl-2-oxopentanoic acid + L-Glutamate (R02199, EC 2.6.1.42). Catalysed by branched-chain amino acid aminotransferase: BFF78_13475, BFF78_33855.
  L-3-Aminoisobutanoate <=> (S)-Methylmalonate semialdehyde. L-3-Aminoisobutanoate + 2-Oxoglutarate <=> (S)-Methylmalonate semialdehyde + L-Glutamate (R04188, EC 2.6.1.22). Catalysed by 4-aminobutyrate aminotransferase / (S)-3-amino-2-methylpropionate transaminase / 5-aminovalerate transaminase: BFF78_12725.

[Modules complete in this genome]
  Propanoyl-CoA metabolism, propanoyl-CoA => succinyl-CoA (M00741)
